Chloroalkane and chloroalkene degradation in Enterococcus timonensis
Subsystem of 1852364.3 (emmamglass/ProbioticsAndWomensHealth), a genome-scale metabolic model of Enterococcus timonensis. It holds 5 reactions and 6 genes.
The model file names no subsystems; reactions are grouped by the subsystem or pathway that their identifiers have in BiGG, VMH, KEGG or MetaCyc, so a group may be only a fragment of its pathway.
The model names genes by KEGG entries, such as mig:Metig_1207. These are probably homologs, not this organism's own genes.

reaction | equation | compartment | EC | gene rule | PMID
rxn06926_c: Reduced Ferredoxin:Acetylene Oxidoreductase (Atp-Hydrolysing) | Ethyne + H2O + ATP + H+ + Reducedferredoxin <-> Ethylene + ADP + Phosphate + Oxidizedferredoxin | cytosol | 1.18.6.1 | mig:Metig_1207 or pste:PSTEL_06670 | -
rxn03669_c: cis-1,3-Dichloropropene chlorohydrolase | cis-1,3-Dichloropropene + H2O <-> H+ + Cl- + cis-3-Chloro-2-propene-1-ol | cytosol | 3.8.1.5 | dia:Dtpsy_1592 | -
rxn03596_c: 1,2-Dichloroethane halidohydrolase | Dutch liquid + H2O <-> 2-Chloroethanol + H+ + Cl- | cytosol | 3.8.1.5 | dia:Dtpsy_1592 | -
rxn03668_c: trans-1,3-Dichloropropene chlorohydrolase | trans-1,3-Dichloropropene + H2O <-> trans-3-Chloro-2-propene-1-ol + H+ + Cl- | cytosol | 3.8.1.5 | dia:Dtpsy_1592 | -
rxn14089_c: cis-3-Chloro-2-propene-1-ol:NAD+ oxidoreductase | cis-3-Chloro-2-propene-1-ol + NAD <-> cis-3-Chloroallyl aldehyde + NADH + H+ | cytosol | 1.1.1.1 | lng:BSQ50_04565 or spei:EHW89_08225 or efl:EF62_0496 | -